# Phvul.005G134400 targets

Organism: Phaseolus vulgaris
Source: PlantRegMap
Method: promoter scan with the factor's binding motif, no further support

Genes with the motif in their promoter (179):
Phvul.001G001100, Phvul.001G019400, Phvul.001G045500, Phvul.001G052700, Phvul.001G067900, Phvul.001G083600, Phvul.001G092300, Phvul.001G104300, Phvul.001G136300, Phvul.001G172000, Phvul.001G191500, Phvul.001G199100, Phvul.001G202900, Phvul.001G207400, Phvul.001G234700, Phvul.001G264500, Phvul.001G266300, Phvul.001G267300, Phvul.002G010300, Phvul.002G021200, Phvul.002G036800, Phvul.002G042500, Phvul.002G068800, Phvul.002G098200, Phvul.002G113400,
Phvul.002G113600, Phvul.002G115400, Phvul.002G117800, Phvul.002G134200, Phvul.002G173800, Phvul.002G190000, Phvul.002G193400, Phvul.002G197700, Phvul.002G205700, Phvul.002G221300, Phvul.002G243300, Phvul.002G248100, Phvul.002G254100, Phvul.002G258200, Phvul.002G263700, Phvul.002G282000, Phvul.002G316300, Phvul.002G327800, Phvul.002G329100, Phvul.003G005500, Phvul.003G039300, Phvul.003G046200, Phvul.003G053400, Phvul.003G060000, Phvul.003G060300,
Phvul.003G061000, Phvul.003G076800, Phvul.003G077900, Phvul.003G078200, Phvul.003G105400, Phvul.003G108800, Phvul.003G118600, Phvul.003G121800, Phvul.003G127800, Phvul.003G129600, Phvul.003G165300, Phvul.003G171200, Phvul.003G195400, Phvul.003G196600, Phvul.003G204500, Phvul.003G218000, Phvul.003G238300, Phvul.003G249700, Phvul.003G253300, Phvul.003G261900, Phvul.004G031900, Phvul.004G037900, Phvul.004G047500, Phvul.004G067800, Phvul.004G133400,
Phvul.004G138100, Phvul.005G002300, Phvul.005G011200, Phvul.005G026100, Phvul.005G058800, Phvul.005G061400, Phvul.005G067000, Phvul.005G080600, Phvul.005G099500, Phvul.005G100000, Phvul.005G101100, Phvul.005G120300, Phvul.005G123700, Phvul.005G133800, Phvul.005G151700, Phvul.005G156300, Phvul.005G157800, Phvul.005G179700, Phvul.005G184000, Phvul.006G020600, Phvul.006G047300, Phvul.006G049700, Phvul.006G057400, Phvul.006G072700, Phvul.006G088800,
Phvul.006G117600, Phvul.006G126600, Phvul.006G148600, Phvul.006G156700, Phvul.006G163700, Phvul.006G167000, Phvul.006G183600, Phvul.006G184800, Phvul.006G192400, Phvul.006G194300, Phvul.006G204200, Phvul.007G013500, Phvul.007G022500, Phvul.007G033500, Phvul.007G042800, Phvul.007G092600, Phvul.007G100700, Phvul.007G123700, Phvul.007G127700, Phvul.007G129800, Phvul.007G136100, Phvul.007G140400, Phvul.007G158500, Phvul.007G179100, Phvul.007G197700,
Phvul.007G217800, Phvul.007G224400, Phvul.007G247000, Phvul.008G032400, Phvul.008G057900, Phvul.008G062000, Phvul.008G076300, Phvul.008G102100, Phvul.008G107700, Phvul.008G112800, Phvul.008G155300, Phvul.008G165100, Phvul.008G187500, Phvul.008G197300, Phvul.008G216600, Phvul.008G229300, Phvul.009G025600, Phvul.009G025900, Phvul.009G027300, Phvul.009G065100, Phvul.009G071300, Phvul.009G112900, Phvul.009G195300, Phvul.009G224700, Phvul.009G227600,
Phvul.009G232600, Phvul.009G245600, Phvul.009G248600, Phvul.010G017100, Phvul.010G031400, Phvul.010G053800, Phvul.010G070000, Phvul.010G071700, Phvul.010G077000, Phvul.010G086400, Phvul.010G107200, Phvul.010G124200, Phvul.010G151700, Phvul.010G159200, Phvul.010G161800, Phvul.011G008000, Phvul.011G014500, Phvul.011G054900, Phvul.011G076900, Phvul.011G077400, Phvul.011G103500, Phvul.011G108100, Phvul.011G108900, Phvul.011G147100, Phvul.011G160900,
Phvul.011G170100, Phvul.011G170400, Phvul.011G170600, Phvul.011G171100
